DTTP biosynthesis in Limnovirga soli

Class: Pyrimidine metabolism. Proteins placed by automatic annotation (unreviewed entries).

Member: thymidylate synthase (EC 2.1.1.45). Genes: thyA (GD597_03210, A0A8J8JTB4)
  dUMP + (6R)-5,10-methylene-5,6,7,8-tetrahydrofolate = 7,8-dihydrofolate + dTMP [RHEA:12104]
